Taurine biosynthesis in Nyctibius grandis

Class: Organosulfur biosynthesis. Proteins placed by automatic annotation (unreviewed entries).

Sub-pathway: hypotaurine from L-cysteine
Step 1 of 2: cysteine dioxygenase (EC 1.13.11.20). Genes: Cdo1 (NYCGRA_R02820, A0A7L2GGG5)
  L-cysteine + O2 = 3-sulfino-L-alanine + H(+) [RHEA:20441]
